A KEGG organism pathway
Organism: Serratia fonticola GS2 (Prokaryotes > Bacteria > Enterobacteria > Serratia)
Genes are placed on KEGG's reference pathway by orthology. The organism may not use every step.

## Reaction sequence 1
(1) D-Glucose 1-phosphate => dTDP-glucose. dTTP + D-Glucose 1-phosphate <=> Diphosphate + dTDP-glucose (R02328, EC 2.7.7.24). Catalysed by glucose-1-phosphate thymidylyltransferase: AV650_01755.
(2) dTDP-glucose => dTDP-4-oxo-6-deoxy-D-glucose. dTDP-glucose <=> dTDP-4-oxo-6-deoxy-D-glucose + H2O (R06513, EC 4.2.1.46). Catalysed by dTDP-glucose 4,6-dehydratase: AV650_01760.
(3) dTDP-4-oxo-6-deoxy-D-glucose <=> dTDP-4-dehydro-beta-L-rhamnose (R06514, EC 5.1.3.13). Catalysed by dTDP-4-dehydrorhamnose 3,5-epimerase: AV650_12745.
(4) dTDP-4-dehydro-beta-L-rhamnose => dTDP-L-rhamnose. dTDP-L-rhamnose + NADP+ <=> dTDP-4-dehydro-beta-L-rhamnose + NADPH + H+ (R02777, EC 1.1.1.133). Catalysed by dTDP-4-dehydrorhamnose reductase: AV650_12750.

## Reaction sequence 2
(1) D-Glucose 1-phosphate => dTDP-glucose. Reaction R02328 (AV650_01755), as in step 1 of reaction sequence 1.
(2) dTDP-glucose => dTDP-4-oxo-6-deoxy-D-glucose. Reaction R06513 (AV650_01760), as in step 2 of reaction sequence 1.
(3) dTDP-4-oxo-6-deoxy-D-glucose => dTDP-4-amino-4,6-dideoxy-D-galactose. dTDP-4-amino-4,6-dideoxy-D-galactose + 2-Oxoglutarate <=> dTDP-4-oxo-6-deoxy-D-glucose + L-Glutamate (R04438, EC 2.6.1.59). Catalysed by dTDP-4-amino-4,6-dideoxygalactose transaminase: AV650_01745.
(4) dTDP-4-amino-4,6-dideoxy-D-galactose => dTDP-4-acetamido-4,6-dideoxy-alpha-D-galactose. Acetyl-CoA + dTDP-4-amino-4,6-dideoxy-D-galactose <=> CoA + dTDP-4-acetamido-4,6-dideoxy-alpha-D-galactose (R10142, EC 2.3.1.210). Catalysed by dTDP-4-amino-4,6-dideoxy-D-galactose acyltransferase: AV650_01750.

## Reaction sequence 3
(1) UDP-N-acetyl-alpha-D-glucosamine <=> UDP-N-acetyl-D-mannosamine (R00420, EC 5.1.3.14). Catalysed by UDP-N-acetylglucosamine 2-epimerase (non-hydrolysing): AV650_01770.
(2) UDP-N-acetyl-D-mannosamine => UDP-N-acetyl-D-mannosaminouronate. UDP-N-acetyl-D-mannosamine + 2 NAD+ + H2O <=> UDP-N-acetyl-D-mannosaminouronate + 2 NADH + 2 H+ (R03317, EC 1.1.1.336). Catalysed by UDP-N-acetyl-D-mannosaminuronic acid dehydrogenase: wecC (AV650_01765).

## Further reactions
UDP-glucose => UDP-glucuronate. UDP-glucose + H2O + 2 NAD+ <=> UDP-glucuronate + 2 NADH + 2 H+ (R00286, EC 1.1.1.22). Catalysed by UDPglucose 6-dehydrogenase: AV650_18095.
D-Glucose 1-phosphate <=> UDP-glucose. UTP + D-Glucose 1-phosphate <=> Diphosphate + UDP-glucose (R00289, EC 2.7.7.9). Catalysed by UTP--glucose-1-phosphate uridylyltransferase: AV650_12655, AV650_12660.
N-Acetyl-alpha-D-glucosamine 1-phosphate => UDP-N-acetyl-alpha-D-glucosamine. UTP + N-Acetyl-alpha-D-glucosamine 1-phosphate <=> Diphosphate + UDP-N-acetyl-alpha-D-glucosamine (R00416, EC 2.7.7.23). Catalysed by bifunctional UDP-N-acetylglucosamine pyrophosphorylase / glucosamine-1-phosphate N-acetyltransferase: glmU (AV650_02990).

## Other genes on the map
AV650_12730: UDP-glucose 4-epimerase [K01784; EC 5.1.3.2]
AV650_28285: hypothetical protein [K01784; EC 5.1.3.2]
AV650_18090: protein CapI [K08679; EC 5.1.3.6]
AV650_16330: mannose-6-phosphate isomerase [K01809; EC 5.3.1.8]

The pathway described above: O-Antigen nucleotide sugar biosynthesis - Serratia fonticola GS2
KEGG pathway sfg00541
Class: Metabolism > Glycan biosynthesis and metabolism

## Modules complete in this genome
CMP-KDO biosynthesis, ribulose-5P => CMP-KDO (M00063)
ADP-LDmanHep biosynthesis, sedoheptulose-7P => ADP-LDmanHep (M00064)
Und-P-alpha-L-Ara4N biosynthesis, UDP-Glc => UDP-L-Ara4FN => Und-P-alpha-L-Ara4N (M00761)
dTDP-L-Rha biosynthesis, Glc-1P => dTDP-L-Rha (M00793)
UDP-ManNAcA biosynthesis, UDP-GlcNAc => UDP-ManNAcA (M01014)
dTDP-D-Fuc4NAc biosynthesis, Glc-1P => dTDP-D-Fuc4NAc (M01025)
